Hydrogen sulfide biosynthesis in Gymnodinialimonas ceratoperidinii

Class: Sulfur metabolism. Proteins placed by automatic annotation (unreviewed entries).

Sub-pathway: sulfite from sulfate
Step 2 of 3: adenylyl-sulfate kinase (EC 2.7.1.25). Genes: cysC (KYE46_05970, A0A8F6YBP8)
  adenosine 5'-phosphosulfate + ATP = 3'-phosphoadenylyl sulfate + ADP + H(+) [RHEA:24152]
